Organism: Magnolia biondii
Source: MapMan bin assignment (PLAZA 5.0)

Genes assigned to this bin (1):
- MBI08_g29079_MAGBIO

MapMan bin: Solute transport > porins > outer membrane porin (OEP21)
Identifier: 24.4.2
Parent bin: Solute transport > porins
